Amino acid metabolism > degradation > branched-chain amino acid > acyl-CoA dehydrogenase oxidation > electron transfer flavoprotein-ubiquinone oxidoreductase (ETF-QO)
Zostera marina, MapMan bin assignment (PLAZA 5.0)

Identifier: 4.2.7.8.2
Parent bin: Amino acid metabolism > degradation > branched-chain amino acid > acyl-CoA dehydrogenase oxidation

Genes assigned to this bin (1):
- Zosma04g26190
